# AA53G01081 targets

Organism: Aethionema arabicum
Source: PlantRegMap
Method: promoter scan with the factor's binding motif, no further support

Genes with the motif in their promoter (348):
AA102G00037, AA102G00259, AA1057G00001, AA109G00022, AA10G00078, AA10G00111, AA10G00202, AA10G00230, AA10G00289, AA10G00294, AA10G00427, AA10G00454, AA10G00470, AA10G00485, AA10G00487, AA110G00012, AA115G00001, AA118G00064, AA11G00142, AA123G00022, AA123G00063, AA123G00138, AA127G00002, AA12G00052, AA12G00168,
AA12G00171, AA12G00192, AA131G00046, AA134G00002, AA134G00047, AA13G00019, AA13G00139, AA148G00005, AA14G00054, AA14G00058, AA14G00089, AA15G00122, AA15G00150, AA15G00260, AA15G00277, AA16G00014, AA16G00025, AA16G00064, AA17G00063, AA17G00102, AA17G00118, AA18G00030, AA18G00047, AA19G00077, AA19G00194,
AA19G00196, AA19G00213, AA19G00231, AA19G00342, AA19G00436, AA19G00451, AA1G00016, AA1G00123, AA200G00007, AA20G00043, AA20G00047, AA20G00064, AA21G00008, AA21G00122, AA21G00205, AA21G00264, AA21G00341, AA21G00399, AA2207G00001, AA223G00004, AA22G00024, AA231G00005, AA238G00002, AA23G00085, AA2531G00001,
AA25G00004, AA25G00042, AA25G00045, AA266G00001, AA26G00044, AA26G00059, AA26G00112, AA26G00116, AA26G00208, AA26G00209, AA26G00233, AA26G00248, AA26G00267, AA26G00365, AA26G00407, AA26G00421, AA26G00432, AA26G00444, AA26G00456, AA26G00479, AA26G00613, AA26G00718, AA26G00731, AA26G00737, AA26G00777,
AA27G00054, AA27G00055, AA27G00065, AA27G00189, AA27G00219, AA288G00002, AA295G00001, AA29G00202, AA29G00225, AA30G00049, AA30G00071, AA30G00127, AA30G00158, AA30G00211, AA30G00285, AA30G00301, AA31G00112, AA31G00113, AA31G00179, AA31G00236, AA31G00366, AA31G00460, AA31G00469, AA31G00517, AA31G00746,
AA31G00782, AA31G00792, AA31G00851, AA31G00896, AA32G00113, AA32G00127, AA32G00191, AA32G00234, AA32G00235, AA32G00258, AA32G00262, AA32G00268, AA32G00366, AA32G00452, AA32G00473, AA32G00486, AA32G00487, AA32G00488, AA32G00677, AA32G00747, AA32G00752, AA32G00836, AA32G00920, AA32G00951, AA32G00953,
AA32G00964, AA32G00992, AA32G01091, AA32G01106, AA32G01113, AA32G01188, AA32G01205, AA32G01206, AA32G01210, AA33G00141, AA33G00158, AA33G00214, AA33G00219, AA33G00281, AA33G00337, AA37G00022, AA38G00019, AA39G00086, AA39G00136, AA39G00177, AA39G00178, AA39G00212, AA39G00219, AA39G00330, AA39G00349,
AA39G00372, AA39G00373, AA39G00405, AA39G00432, AA39G00531, AA39G00575, AA39G00715, AA39G00789, AA39G00799, AA3G00032, AA3G00081, AA3G00239, AA3G00321, AA40G00040, AA40G00163, AA40G00164, AA40G00224, AA40G00314, AA40G00501, AA40G00505, AA40G00574, AA41G00041, AA42G00019, AA43G00037, AA43G00120,
AA44G00048, AA44G00142, AA44G00151, AA44G00152, AA44G00160, AA44G00165, AA44G00186, AA44G00187, AA44G00376, AA44G00423, AA44G00490, AA44G00491, AA44G00492, AA44G00506, AA44G00608, AA44G00664, AA44G00679, AA44G00704, AA46G00144, AA46G00149, AA46G00199, AA47G00040, AA49G00017, AA49G00024, AA49G00049,
AA4G00019, AA4G00069, AA4G00136, AA4G00260, AA50G00007, AA51G00013, AA53G00045, AA53G00213, AA53G00232, AA53G00376, AA53G00402, AA53G00437, AA53G00485, AA53G00491, AA53G00605, AA53G00838, AA53G00891, AA53G01044, AA53G01085, AA53G01141, AA53G01159, AA53G01262, AA53G01283, AA53G01289, AA53G01339,
AA53G01372, AA53G01399, AA54G00020, AA54G00088, AA55G00047, AA570G00002, AA57G00073, AA57G00119, AA57G00124, AA57G00166, AA57G00169, AA57G00202, AA57G00227, AA57G00230, AA57G00359, AA57G00360, AA57G00409, AA57G00444, AA5G00002, AA5G00004, AA5G00103, AA5G00104, AA5G00119, AA5G00129, AA5G00146,
AA5G00147, AA5G00168, AA5G00169, AA5G00228, AA5G00256, AA5G00265, AA60G00043, AA60G00196, AA60G00226, AA61G00071, AA61G00101, AA61G00281, AA61G00370, AA61G00391, AA61G00593, AA61G00613, AA61G00616, AA63G00002, AA65G00137, AA65G00215, AA65G00216, AA65G00276, AA65G00358, AA65G00366, AA65G00371,
AA665G00004, AA66G00023, AA67G00001, AA69G00002, AA6G00054, AA6G00149, AA6G00326, AA71G00001, AA74G00021, AA74G00022, AA786G00001, AA79G00013, AA7G00047, AA7G00064, AA7G00070, AA83G00023, AA87G00017, AA87G00056, AA87G00167, AA87G00216, AA87G00226, AA87G00250, AA89G00013, AA8G00007, AA8G00012,
AA8G00030, AA8G00069, AA8G00070, AA8G00210, AA8G00228, AA8G00243, AA8G00321, AA8G00338, AA90G00070, AA932G00001, AA93G00054, AA93G00075, AA93G00083, AA93G00227, AA93G00255, AA96G00087, AA97G00006, AA97G00007, AA9G00089, AA9G00106, AA9G00107, AA9G00150, AA9G00172
